Organism: Pan troglodytes

Receptors in cell-cell communication lists:
1. CD55: listed by ConnectomeDB2025; inferred from the human pair; PMID 17449467
2. THY1: listed by ConnectomeDB2025; inferred from the human pair; PMID 22210915

Ligand: ADGRE5